A KEGG organism pathway
Organism: Furfurilactobacillus rossiae (Prokaryotes > Bacteria > Bacilli > Furfurilactobacillus)
Derived from the reference map by orthology, which does not show that the pathway is active here.

Reaction sequence 1
1) Uroporphyrinogen III => Precorrin 2. 2 S-Adenosyl-L-methionine + Uroporphyrinogen III <=> 2 S-Adenosyl-L-homocysteine + Precorrin 2 (R03194, EC 2.1.1.107). Catalysed by uroporphyrinogen III methyltransferase / synthase: LROSL1_1598.
2) Precorrin 2 => Sirohydrochlorin. Precorrin 2 + NAD+ <=> Sirohydrochlorin + NADH + H+ (R03947, EC 1.3.1.76). Catalysed by precorrin-2 dehydrogenase: LROSL1_1590.
3) Sirohydrochlorin => Cobalt-sirohydrochlorin. Sirohydrochlorin + Cobalt ion <=> Cobalt-sirohydrochlorin + 2 H+ (R05807, EC 4.99.1.3). Catalysed by sirohydrochlorin cobaltochelatase: LROSL1_1597.
4) Cobalt-sirohydrochlorin => Cobalt-factor III. Cobalt-sirohydrochlorin + S-Adenosyl-L-methionine <=> Cobalt-factor III + S-Adenosyl-L-homocysteine (R05808, EC 2.1.1.151). Catalysed by precorrin-2/cobalt-factor-2 C20-methyltransferase: LROSL1_1596.
5) Cobalt-factor III => Cobalt-precorrin 4. S-Adenosyl-L-methionine + Cobalt-factor III + Reduced acceptor <=> S-Adenosyl-L-homocysteine + Cobalt-precorrin 4 + Acceptor (R11580, EC 2.1.1.272). Catalysed by precorrin-3B C17-methyltransferase / cobalt-factor III methyltransferase: LROSL1_1600.
6) Cobalt-precorrin 4 => Cobalt-precorrin 5A. Cobalt-precorrin 4 + S-Adenosyl-L-methionine <=> Cobalt-precorrin 5A + S-Adenosyl-L-homocysteine (R05810, EC 2.1.1.271). Catalysed by precorrin-4/cobalt-precorrin-4 C11-methyltransferase: LROSL1_1602.
7) Cobalt-precorrin 5A => Cobalt-precorrin 5B. Cobalt-precorrin 5A + H2O <=> Cobalt-precorrin 5B + Acetaldehyde (R07772, EC 3.7.1.12). Catalysed by cobalt-precorrin 5A hydrolase: LROSL1_1601.
8) Cobalt-precorrin 5B => Cobalt-precorrin 6. Cobalt-precorrin 5B + S-Adenosyl-L-methionine <=> Cobalt-precorrin 6 + S-Adenosyl-L-homocysteine (R07773, EC 2.1.1.195). Catalysed by cobalt-precorrin-5B (C1)-methyltransferase: LROSL1_1605.
9) Cobalt-precorrin 6 => Cobalt-dihydro-precorrin 6. Cobalt-precorrin 6 + NADH + H+ <=> Cobalt-dihydro-precorrin 6 + NAD+ (R05812, EC 1.3.1.106). Catalysed by precorrin-6A/cobalt-precorrin-6A reductase: LROSL1_1599.
10) Cobalt-dihydro-precorrin 6 => Cobalt-precorrin 7. Cobalt-dihydro-precorrin 6 + S-Adenosyl-L-methionine <=> Cobalt-precorrin 7 + S-Adenosyl-L-homocysteine + CO2 (R07774, EC 2.1.1.196). Catalysed by cobalt-precorrin-6B (C15)-methyltransferase: LROSL1_1603.
11) Cobalt-precorrin 7 => Cobalt-precorrin 8. Cobalt-precorrin 7 + S-Adenosyl-L-methionine <=> Cobalt-precorrin 8 + S-Adenosyl-L-homocysteine (R07775, EC 2.1.1.289). Catalysed by cobalt-precorrin-7 (C5)-methyltransferase: LROSL1_1604.
12) Cobalt-precorrin 8 <=> Cobyrinate (R05814, EC 5.4.99.60). Catalysed by precorrin-8X/cobalt-precorrin-8 methylmutase: LROSL1_1606.
13) Cobyrinate => Cob(II)yrinate a,c diamide. Cobyrinate + 2 L-Glutamine + 2 ATP + 2 H2O <=> Cob(II)yrinate a,c diamide + 2 L-Glutamate + 2 ADP + 2 Orthophosphate (R05815, EC 6.3.5.11). Catalysed by cobyrinic acid a,c-diamide synthase: LROSL1_1608.

Reaction sequence 2 (genes listed for only part of it)
1) Cob(II)yrinate a,c diamide => Adenosyl cobyrinate a,c diamide. 2 ATP + 2 Cob(II)yrinate a,c diamide + [Reduced NADPH---hemoprotein reductase] <=> 2 Triphosphate + 2 Adenosyl cobyrinate a,c diamide + [Oxidized NADPH---hemoprotein reductase] (R12184, EC 2.5.1.17). Catalysed by cob(I)alamin adenosyltransferase: LROSL1_1554, LROSL1_1562, LROSL1_1611.
2) Adenosyl cobyrinate a,c diamide => Adenosyl cobyrinate hexaamide. Adenosyl cobyrinate a,c diamide + 4 L-Glutamine + 4 ATP + 4 H2O <=> Adenosyl cobyrinate hexaamide + 4 L-Glutamate + 4 Orthophosphate + 4 ADP (R05225, EC 6.3.5.10). Catalysed by adenosylcobyric acid synthase: LROSL1_1591.
3) Adenosyl cobyrinate hexaamide => Adenosyl cobinamide. ATP + Adenosyl cobyrinate hexaamide + (R)-1-Aminopropan-2-ol <=> ADP + Orthophosphate + Adenosyl cobinamide (R07302, EC 6.3.1.10). Catalysed by adenosylcobinamide-phosphate synthase: LROSL1_1607.
4) Adenosyl cobinamide => Adenosyl cobinamide phosphate. Adenosyl cobinamide + ATP <=> Adenosyl cobinamide phosphate + ADP (R05221, EC 2.7.1.156). Catalysed by adenosylcobinamide kinase / adenosylcobinamide-phosphate guanylyltransferase: LROSL1_1584. Alternatively: Adenosyl cobinamide + GTP <=> Adenosyl cobinamide phosphate + GDP (R06558, EC 2.7.1.156). Catalysed by adenosylcobinamide kinase / adenosylcobinamide-phosphate guanylyltransferase: LROSL1_1584.
- Alternative to steps 3-4: Adenosyl cobyrinate hexaamide => Adenosyl cobinamide phosphate. Adenosyl cobyrinate hexaamide + D-1-Aminopropan-2-ol O-phosphate + ATP <=> Adenosyl cobinamide phosphate + ADP + Orthophosphate (R06529, EC 6.3.1.10). Catalysed by adenosylcobinamide-phosphate synthase: LROSL1_1607.
5) Adenosyl cobinamide phosphate => Adenosine-GDP-cobinamide. Adenosyl cobinamide phosphate + GTP <=> Adenosine-GDP-cobinamide + Diphosphate (R05222, EC 2.7.7.62). Catalysed by adenosylcobinamide kinase / adenosylcobinamide-phosphate guanylyltransferase: LROSL1_1584.
6) New starting compound: Dimethylbenzimidazole => N1-(5-Phospho-alpha-D-ribosyl)-5,6-dimethylbenzimidazole. Reaction R04148. No gene is listed for this step.
7) N1-(5-Phospho-alpha-D-ribosyl)-5,6-dimethylbenzimidazole => alpha-Ribazole. N1-(5-Phospho-alpha-D-ribosyl)-5,6-dimethylbenzimidazole + H2O <=> alpha-Ribazole + Orthophosphate (R04594, EC 3.1.3.73). Catalysed by alpha-ribazole phosphatase: LROSL1_1582.
8) Adenosine-GDP-cobinamide + alpha-Ribazole => Cobamide coenzyme. Cobamide coenzyme + GMP <=> Adenosine-GDP-cobinamide + alpha-Ribazole (R05223, EC 2.7.8.26). Catalysed by adenosylcobinamide-GDP ribazoletransferase: LROSL1_1583.

Reaction sequence 3 (genes listed for only part of it)
1) L-Glutamyl-tRNA(Glu) => (S)-4-Amino-5-oxopentanoate. L-Glutamyl-tRNA(Glu) + NADPH + H+ <=> (S)-4-Amino-5-oxopentanoate + tRNA(Glu) + NADP+ (R04109, EC 1.2.1.70). Catalysed by glutamyl-tRNA reductase: LROSL1_1589.
2) (S)-4-Amino-5-oxopentanoate => 5-Aminolevulinate. 5-Aminolevulinate <=> (S)-4-Amino-5-oxopentanoate (R02272, EC 5.4.3.8). Catalysed by glutamate-1-semialdehyde 2,1-aminomutase: LROSL1_1586.
3) 5-Aminolevulinate => Porphobilinogen. 2 5-Aminolevulinate <=> Porphobilinogen + 2 H2O (R00036, EC 4.2.1.24). Catalysed by porphobilinogen synthase: LROSL1_1587.
4) Porphobilinogen => Hydroxymethylbilane. 4 Porphobilinogen + H2O <=> Hydroxymethylbilane + 4 Ammonia (R00084, EC 2.5.1.61). Catalysed by hydroxymethylbilane synthase: LROSL1_1588.
5) Hydroxymethylbilane => Uroporphyrinogen III. Hydroxymethylbilane <=> Uroporphyrinogen III + H2O (R03165, EC 4.2.1.75). Catalysed by uroporphyrinogen III methyltransferase / synthase: LROSL1_1598.
6) Uroporphyrinogen III => Precorrin 2. Reaction R03194 (LROSL1_1598), as in step 1 of reaction sequence 1.
7) Precorrin 2 => Sirohydrochlorin. Reaction R03947 (LROSL1_1590), as in step 2 of reaction sequence 1.
8) Sirohydrochlorin => Siroheme. Reaction R02864. No gene is listed for this step.

Reaction sequence 4 (genes listed for only part of it)
1) Uroporphyrinogen III => Precorrin 2. Reaction R03194 (LROSL1_1598), as in step 1 of reaction sequence 1.
2) Precorrin 2 => Precorrin 3A. S-Adenosyl-L-methionine + Precorrin 2 <=> S-Adenosyl-L-homocysteine + Precorrin 3A + H+ (R03948, EC 2.1.1.130). Catalysed by precorrin-2/cobalt-factor-2 C20-methyltransferase: LROSL1_1596.
3) Precorrin 3A => Precorrin 3B. Reaction R05217. No gene is listed for this step.
4) Precorrin 3B => Precorrin 4. S-Adenosyl-L-methionine + Precorrin 3B <=> S-Adenosyl-L-homocysteine + Precorrin 4 (R05180, EC 2.1.1.131). Catalysed by precorrin-3B C17-methyltransferase / cobalt-factor III methyltransferase: LROSL1_1600.
5) Precorrin 4 => Precorrin 5. S-Adenosyl-L-methionine + Precorrin 4 <=> S-Adenosyl-L-homocysteine + Precorrin 5 (R05181, EC 2.1.1.133). Catalysed by precorrin-4/cobalt-precorrin-4 C11-methyltransferase: LROSL1_1602.
6) Precorrin 5 => Precorrin 6X. Reaction R05219. No gene is listed for this step.
7) Precorrin 6X => Precorrin 6Y. Precorrin 6Y + NADP+ <=> Precorrin 6X + NADPH + H+ (R05150, EC 1.3.1.54). Catalysed by precorrin-6A/cobalt-precorrin-6A reductase: LROSL1_1599.
8) Precorrin 6Y => Precorrin 8X. Reaction R05149. No gene is listed for this step.
9) Precorrin 8X <=> Hydrogenobyrinate (R05177, EC 5.4.99.61). Catalysed by precorrin-8X/cobalt-precorrin-8 methylmutase: LROSL1_1606.
10) Hydrogenobyrinate => Hydrogenobyrinate a,c diamide. Hydrogenobyrinate + 2 L-Glutamine + 2 ATP + 2 H2O <=> Hydrogenobyrinate a,c diamide + 2 Orthophosphate + 2 L-Glutamate + 2 ADP (R05224, EC 6.3.5.9). Catalysed by cobyrinic acid a,c-diamide synthase: LROSL1_1608.
11) Hydrogenobyrinate a,c diamide => Cob(II)yrinate a,c diamide. Reaction R05227. No gene is listed for this step.

Further reactions
- Cob(I)yrinate a,c diamide => Adenosyl cobyrinate a,c diamide. Cob(I)yrinate a,c diamide + ATP <=> Adenosyl cobyrinate a,c diamide + Triphosphate (R05220, EC 2.5.1.17). Catalysed by cob(I)alamin adenosyltransferase: LROSL1_1554, LROSL1_1562, LROSL1_1611.
- Cob(I)alamin => Cobamide coenzyme. ATP + Cob(I)alamin <=> Triphosphate + Cobamide coenzyme (R01492, EC 2.5.1.17). Catalysed by cob(I)alamin adenosyltransferase: LROSL1_1554, LROSL1_1562, LROSL1_1611.
- L-Threonine O-3-phosphate => D-1-Aminopropan-2-ol O-phosphate. L-Threonine O-3-phosphate <=> D-1-Aminopropan-2-ol O-phosphate + CO2 (R06530, EC 4.1.1.81). Catalysed by threonine-phosphate decarboxylase: LROSL1_1609.
- Cobinamide => Adenosyl cobinamide. ATP + Cobinamide <=> Triphosphate + Adenosyl cobinamide (R07268, EC 2.5.1.17). Catalysed by cob(I)alamin adenosyltransferase: LROSL1_1554, LROSL1_1562, LROSL1_1611.

Compounds on the reference map, across all species
L-Glutamate; Heme; Glycine; L-Threonine; Cobamide coenzyme; 5-Aminolevulinate; Bilirubin; Biliverdin; Cytochrome c; Cob(II)alamin; Siroheme; Cob(I)alamin; Porphobilinogen; Aquacob(III)alamin; Hydroxymethylbilane; Uroporphyrinogen III; Protoporphyrinogen IX; Hemoglobin; Chlorophyllide; Protoporphyrin; Precorrin 2; Uroporphyrin III; 4,5-Dioxopentanoate; Cyanocobalamin; Protochlorophyllide; L-Glutamyl-tRNA(Glu); Transferrin[Fe(II)]2; Dimethylbenzimidazole; Transferrin[Fe(III)]2; (R)-1-Aminopropan-2-ol; Coproporphyrinogen III; Aminoimidazole ribotide; Magnesium protoporphyrin; (S)-4-Amino-5-oxopentanoate; D-1-Aminopropan-2-ol O-phosphate; Magnesium protoporphyrin monomethyl ester; N1-(5-Phospho-alpha-D-ribosyl)-5,6-dimethylbenzimidazole; Chlorophyll a; Chlorophyll b; Uroporphyrinogen I; Uroporphyrin I; Coproporphyrinogen I; Coproporphyrin I; Coproporphyrin III; Precorrin 3A; Cobyrinate; Cobinamide; alpha-Ribazole; Coenzyme F430; Sirohydrochlorin; Apoferritin; Apotransferrin; Oxyhemoglobin; Myoglobin; Cytochrome a; Catalase; Peroxidase; (3Z)-Phycocyanobilin; Bilirubin beta-diglucuronide; L-Urobilinogen; I-Urobilinogen; D-Urobilinogen; L-Urobilin; Urobilin; D-Urobilin; Pheophytin a; Bacteriopheophytin; (3Z)-Phycoerythrobilin; (3Z)-Phytochromobilin; Precorrin 6Y; Precorrin 6X; Hydrogenobyrinate; Precorrin 3B; Precorrin 4; Precorrin 8X; Precorrin 5; Hydrogenobyrinate a,c diamide; Cob(II)yrinate a,c diamide; Cob(I)yrinate a,c diamide; Adenosyl cobyrinate a,c diamide; Adenosyl cobyrinate hexaamide; Adenosyl cobinamide; Adenosyl cobinamide phosphate; Adenosine-GDP-cobinamide; Bacteriochlorophyll a; Bacteriochlorophyll b; Cobalt-sirohydrochlorin; Cobalt-precorrin 4; Cobalt-precorrin 6; Cobalt-dihydro-precorrin 6; Cobalt-precorrin 8; 15,16-Dihydrobiliverdin; 13(1)-Hydroxy-magnesium-protoporphyrin IX 13-monomethyl ester; 13(1)-Oxo-magnesium-protoporphyrin IX 13-monomethyl ester; Divinylprotochlorophyllide; Divinyl chlorophyllide a; Divinylchlorophyll a; Zn-Bacteriochlorophyll a; L-Threonine O-3-phosphate; Fe2+; Fe3+; Heme A; Heme O; Cobalt-precorrin 5A; Cobalt-precorrin 5B; Cobalt-precorrin 7; 7(1)-Hydroxychlorophyllide a; Chlorophyllide b; Cobalt-factor III; Pheophorbide a; Red chlorophyll catabolite; Pyropheophorbide a; Primary fluorescent chlorophyll catabolite; 7(1)-Hydroxychlorophyll a; 3-Vinylbacteriochlorophyllide a; 3-Hydroxyethylbacteriochlorophyllide a; 3-Hydroxyethylchlorophyllide a; Bacteriochlorophyllide a; Bacteriochlorophyllide b; 8-Ethyl-12-methyl-3-vinylbacteriochlorophyllide d; Bacteriochlorophyllide d; Bacteriochlorophyllide c; Bacteriochlorophyll d; Bacteriochlorophyll c; Ferritin; 5-Oxo-delta-bilirubin; Geranylgeranyl bacteriochlorophyllide a; Fe-coproporphyrin III; 8,12-Diethyl-3-vinylbacteriochlorophyllide d; 12-Ethyl-8-propyl-3-vinylbacteriochlorophyllide d; 12-Ethyl-8-isobutyl-3-vinylbacteriochlorophyllide d; 8-Ethyl-12-methylbacteriochlorophyllide d; 8,12-Diethylbacteriochlorophyllide d; 12-Ethyl-8-propylbacteriochlorophyllide d; 12-Ethyl-8-isobutylbacteriochlorophyllide d; Geranylgeranyl bacteriochlorophyllide b; Nickel-sirohydrochlorin; Nickel-sirohydrochlorin a,c-diamide; 15,17(3)-Seco-F430-17(3)-acid; Bacteriochlorophyllide e; Biliverdin-IX-delta; Biliverdin-IX-beta; 5-Hydroxybenzimidazole; 12,18-Didecarboxysiroheme; Dihydro-heme d1; Heme d1; 5-Methoxybenzimidazole; 5-Methoxy-6-methylbenzimidazole

This pathway is Porphyrin metabolism - Furfurilactobacillus rossiae.
KEGG pathway lros00860
Class: Metabolism > Metabolism of cofactors and vitamins

Porphyrins are a group of chemical compounds with the backbone ring structure consisting of four linked pyrrole units. Metal complexes of porphyrins, as well as those of corrinoids with the one-carbon shorter ring structure, play important biological roles. They include iron-containing heme, magnesium-containing chlorophyll, nickel-containing coenzyme F430 and cobalt-containing cobamide (such as vitamin B12 coenzyme) as shown in this map.

Modules complete in this genome
- Cobalamin biosynthesis, anaerobic, uroporphyrinogen III => sirohydrochlorin => cobyrinate a,c-diamide (M00924)

Related pathways
- Purine metabolism; Alanine, aspartate and glutamate metabolism; Glycine, serine and threonine metabolism; Riboflavin metabolism
